XMP biosynthesis via de novo pathway in Sulfitobacter sabulilitoris

Class: Purine metabolism. Proteins placed by automatic annotation (unreviewed entries).

Sub-pathway: XMP from IMP
Step 1 of 1: IMP dehydrogenase (EC 1.1.1.205). Genes: guaB (FDT80_02995, A0A5S3PPX0)
  IMP + NAD(+) + H2O = XMP + NADH + H(+) [RHEA:11708]
